Tetrahydrofolate biosynthesis in Haematospirillum jordaniae

Class: Cofactor biosynthesis. Proteins placed by automatic annotation (unreviewed entries).

Sub-pathway: 2-amino-4-hydroxy-6-hydroxymethyl-7,8-dihydropteridine diphosphate from 7,8-dihydroneopterin triphosphate
Step 3 of 4: dihydroneopterin aldolase (EC 4.1.2.25). Genes: AY555_01555 (A0A143DFI8)
  7,8-dihydroneopterin = 6-hydroxymethyl-7,8-dihydropterin + glycolaldehyde [RHEA:10540]

Sub-pathway: 7,8-dihydrofolate from 2-amino-4-hydroxy-6-hydroxymethyl-7,8-dihydropteridine diphosphate and 4-aminobenzoate
Step 2 of 2: tetrahydrofolate synthase (EC 6.3.2.17). Genes: AY555_01375 (A0A143DBE4)
  (6S)-5,6,7,8-tetrahydrofolyl-(gamma-L-Glu)(n) + L-glutamate + ATP = (6S)-5,6,7,8-tetrahydrofolyl-(gamma-L-Glu)(n+1) + ADP + phosphate + H(+) [RHEA:10580]

Sub-pathway: 5,6,7,8-tetrahydrofolate from 7,8-dihydrofolate
Step 1 of 1: dihydrofolate reductase (EC 1.5.1.3). Genes: AY555_05680 (A0A143DDG6)
  (6S)-5,6,7,8-tetrahydrofolate + NADP(+) = 7,8-dihydrofolate + NADPH + H(+) [RHEA:15009]

Not placed at a step:
Other members. Genes: AY555_08830 (A0A143DG46)
